One subsystem of EMBL GEMs Pelagicola litorisediminis CECT 8287, a genome-scale metabolic model of Pelagicola litorisediminis CECT 8287: 18 reactions and 19 genes.
The model file names no subsystems; reactions are grouped by the subsystem or pathway that their identifiers have in BiGG, VMH, KEGG or MetaCyc, so a group may be only a fragment of its pathway.

1. Enolase, EC 4.2.1.11
   D-Glycerate 2-phosphate ⇌ H2O + Phosphoenolpyruvate  (cytosol)
   Genes: WP_085893862.1

2. Pyruvate kinase, EC 2.7.1.40
   ADP + H+ + Phosphoenolpyruvate → ATP + Pyruvate  (cytosol)
   Genes: WP_085890905.1 or WP_085893994.1

3. Pyruvate-ferredoxin oxidoreductase, EC 1.2.7.1, 1.2.7.11
   CoA + Pyruvate + 2 Oxidized ferredoxin → Acetyl-CoA + CO2 + H+ + 2 Reduced ferredoxin  (cytosol)

4. Phosphoenolpyruvate synthase, EC 2.7.9.2
   ATP + H2O + Pyruvate → AMP + 2 H+ + Phosphoenolpyruvate + Phosphate  (cytosol)
   Genes: WP_085893083.1

5. Fructose-bisphosphate aldolase, EC 4.1.2.13
   D-Fructose 1,6-bisphosphate ⇌ Dihydroxyacetone phosphate + Glyceraldehyde 3-phosphate  (cytosol)
   Genes: WP_085890694.1

6. Triose-phosphate isomerase, EC 5.3.1.1
   Dihydroxyacetone phosphate ⇌ Glyceraldehyde 3-phosphate  (cytosol)
   Genes: WP_085890692.1 or WP_085893548.1

7. Glyceraldehyde-3-phosphate dehydrogenase, EC 1.2.1.59
   Glyceraldehyde 3-phosphate + NAD+ + Phosphate ⇌ 3-Phospho-D-glyceroyl phosphate + H+ + NADH  (cytosol)
   Genes: WP_085890426.1 or WP_085892141.1

8. Glyceraldehyde-3-phosphate dehydrogenase (NAD(P)+) (phosphorylating), EC 1.2.1.59
   3-Phospho-D-glyceroyl phosphate + H+ + NADPH → Glyceraldehyde 3-phosphate + NADP+ + Phosphate  (cytosol)
   Genes: WP_085890426.1

9. Phosphoglycerate kinase, EC 2.7.2.3
   3-Phospho-D-glycerate + ATP ⇌ 3-Phospho-D-glyceroyl phosphate + ADP  (cytosol)
   Genes: WP_085890692.1

10. Fructose-bisphosphatase, EC 3.1.3.11
   D-Fructose 1,6-bisphosphate + H2O → D-Fructose 6-phosphate + Phosphate  (cytosol)
   Genes: WP_085891958.1 or WP_085892797.1

11. Glucose-6-phosphate isomerase, EC 5.3.1.9
   D-Glucose 6-phosphate ⇌ D-Fructose 6-phosphate  (cytosol)
   Genes: WP_085893860.1

12. Glycine-cleavage complex, EC 1.8.1.4
   NAD+ + Dihydrolipolprotein → H+ + NADH + Lipoylprotein  (cytosol)
   Genes: WP_085890564.1

13. Hexokinase (D-glucose:ATP), EC 2.7.1.2
   ATP + D-Glucose → ADP + D-Glucose 6-phosphate + H+  (cytosol)
   Genes: WP_085894009.1

14. PEPCK re, EC 4.1.1.32
   GTP + Oxaloacetate → CO2 + GDP + Phosphoenolpyruvate  (cytosol)
   Genes: WP_085892838.1

15. Phosphoglycerate mutase, EC 5.4.2.12
   D-Glycerate 2-phosphate ⇌ 3-Phospho-D-glycerate  (cytosol)
   Genes: WP_085891126.1 or WP_085893385.1 or WP_085893539.1

16. Glycogen phosphorylase
   Glycogen + Phosphate → D-Glucose 1-phosphate  (cytosol)

17. Glucose-1-phosphate adenylyltransferase, EC 2.7.7.27
   ATP + D-Glucose 1-phosphate + H+ → ADPglucose + Diphosphate  (cytosol)
   Genes: WP_085892365.1

18. Glycogen synthase (ADPGlc), EC 2.4.1.21
   ADPglucose → ADP + Glycogen + H+  (cytosol)

Subsystem: Glycolysis / Gluconeogenesis